# RNA biosynthesis > RNA polymerase II-dependent transcription > transcription initiation > TFIIh basal transcription factor complex > core module > component RAD3/XPD

Organism: Oryza sativa Japonica Group
Source: MapMan bin assignment (MapMan store resource 541)

Genes assigned to this bin (1):
- LOC4337788 (general transcription and DNA repair factor IIH helicase subunit XPD)

Identifier: 15.3.3.5.1.1
Parent bin: RNA biosynthesis > RNA polymerase II-dependent transcription > transcription initiation > TFIIh basal transcription factor complex > core module
